# Virion - Flavivirus and Alphavirus - Hirundo rustica (Barn swallow)
KEGG pathway hrt03264
Organism: Hirundo rustica (Barn swallow) (Eukaryotes > Animals > Birds > Passeriformes)
Derived from the reference map by orthology, which does not show that the pathway is active here.
Class: Genetic Information Processing > Information processing in viruses

[Genes]
TYRO3 (120754213): tyrosine-protein kinase receptor TYRO3 isoform X1 [K05116; EC 2.7.10.1]
PHB1 (120763719): prohibitin 1 [K17080]
MXRA8 (120762281): matrix remodeling-associated protein 8 [K24402]
